Regulon: Carubv10015292m.g targets
Species: Capsella rubella
Database: PlantRegMap
Method: promoter motif matches that lie in conserved elements or pass the FunTFBS conservation filter

Targets with a functional binding site (FunTFBS) (266):
Carubv10017405m.g, Carubv10027109m.g, Carubv10013331m.g, Carubv10017425m.g, Carubv10027289m.g, Carubv10009662m.g, Carubv10006197m.g, Carubv10018069m.g, Carubv10001581m.g, Carubv10005376m.g, Carubv10015501m.g, Carubv10014589m.g, Carubv10017077m.g, Carubv10003260m.g, Carubv10005979m.g, Carubv10010280m.g, Carubv10021070m.g, Carubv10022647m.g, Carubv10000909m.g, Carubv10014747m.g, Carubv10004244m.g, Carubv10023166m.g, Carubv10016774m.g, Carubv10014743m.g, Carubv10013574m.g,
Carubv10002375m.g, Carubv10009704m.g, Carubv10000237m.g, Carubv10017513m.g, Carubv10028011m.g, Carubv10005757m.g, Carubv10025853m.g, Carubv10018632m.g, Carubv10010239m.g, Carubv10020852m.g, Carubv10004691m.g, Carubv10002217m.g, Carubv10015814m.g, Carubv10001147m.g, Carubv10027359m.g, Carubv10005022m.g, Carubv10009674m.g, Carubv10016691m.g, Carubv10024628m.g, Carubv10024207m.g, Carubv10019228m.g, Carubv10005838m.g, Carubv10004481m.g, Carubv10019973m.g, Carubv10027110m.g,
Carubv10001437m.g, Carubv10001247m.g, Carubv10002234m.g, Carubv10027380m.g, Carubv10002126m.g, Carubv10013395m.g, Carubv10016434m.g, Carubv10004837m.g, Carubv10003094m.g, Carubv10014236m.g, Carubv10008756m.g, Carubv10014413m.g, Carubv10018805m.g, Carubv10012274m.g, Carubv10000591m.g, Carubv10018765m.g, Carubv10013409m.g, Carubv10027650m.g, Carubv10026006m.g, Carubv10025522m.g, Carubv10001009m.g, Carubv10004251m.g, Carubv10010067m.g, Carubv10002752m.g, Carubv10026249m.g,
Carubv10000236m.g, Carubv10015059m.g, Carubv10020204m.g, Carubv10004591m.g, Carubv10026784m.g, Carubv10012998m.g, Carubv10023332m.g, Carubv10011889m.g, Carubv10026030m.g, Carubv10027290m.g, Carubv10012945m.g, Carubv10018758m.g, Carubv10026935m.g, Carubv10025755m.g, Carubv10011733m.g, Carubv10015850m.g, Carubv10000595m.g, Carubv10012869m.g, Carubv10007141m.g, Carubv10013898m.g, Carubv10026888m.g, Carubv10011505m.g, Carubv10012856m.g, Carubv10007016m.g, Carubv10000336m.g,
Carubv10013628m.g, Carubv10003639m.g, Carubv10009083m.g, Carubv10012883m.g, Carubv10009410m.g, Carubv10025258m.g, Carubv10026460m.g, Carubv10012955m.g, Carubv10000312m.g, Carubv10026159m.g, Carubv10012675m.g, Carubv10008568m.g, Carubv10019573m.g, Carubv10001130m.g, Carubv10005058m.g, Carubv10013185m.g, Carubv10005138m.g, Carubv10017864m.g, Carubv10028583m.g, Carubv10026895m.g, Carubv10001186m.g, Carubv10000867m.g, Carubv10005700m.g, Carubv10005424m.g, Carubv10010364m.g,
Carubv10004258m.g, Carubv10023027m.g, Carubv10010706m.g, Carubv10026553m.g, Carubv10011762m.g, Carubv10010862m.g, Carubv10006180m.g, Carubv10013439m.g, Carubv10026867m.g, Carubv10020524m.g, Carubv10026312m.g, Carubv10028384m.g, Carubv10023099m.g, Carubv10022685m.g, Carubv10005042m.g, Carubv10014313m.g, Carubv10009726m.g, Carubv10015104m.g, Carubv10013487m.g, Carubv10009556m.g, Carubv10013289m.g, Carubv10023338m.g, Carubv10018456m.g, Carubv10004859m.g, Carubv10009494m.g,
Carubv10013988m.g, Carubv10004059m.g, Carubv10005157m.g, Carubv10008468m.g, Carubv10010109m.g, Carubv10006765m.g, Carubv10008381m.g, Carubv10020834m.g, Carubv10027071m.g, Carubv10005640m.g, Carubv10021049m.g, Carubv10010293m.g, Carubv10012415m.g, Carubv10011102m.g, Carubv10022532m.g, Carubv10022149m.g, Carubv10027042m.g, Carubv10006092m.g, Carubv10010031m.g, Carubv10022954m.g, Carubv10004810m.g, Carubv10015756m.g, Carubv10022748m.g, Carubv10008158m.g, Carubv10015050m.g,
Carubv10020362m.g, Carubv10025778m.g, Carubv10010213m.g, Carubv10023453m.g, Carubv10008669m.g, Carubv10013058m.g, Carubv10005416m.g, Carubv10004808m.g, Carubv10000802m.g, Carubv10019163m.g, Carubv10020671m.g, Carubv10023326m.g, Carubv10008732m.g, Carubv10000190m.g, Carubv10012506m.g, Carubv10002408m.g, Carubv10009029m.g, Carubv10010957m.g, Carubv10025999m.g, Carubv10005519m.g, Carubv10003474m.g, Carubv10014308m.g, Carubv10008685m.g, Carubv10017931m.g, Carubv10023939m.g,
Carubv10008695m.g, Carubv10005103m.g, Carubv10004578m.g, Carubv10027310m.g, Carubv10000205m.g, Carubv10025840m.g, Carubv10001381m.g, Carubv10028074m.g, Carubv10001065m.g, Carubv10005263m.g, Carubv10007188m.g, Carubv10010712m.g, Carubv10023558m.g, Carubv10005779m.g, Carubv10016930m.g, Carubv10014620m.g, Carubv10028031m.g, Carubv10008397m.g, Carubv10001383m.g, Carubv10021053m.g, Carubv10003443m.g, Carubv10015156m.g, Carubv10003488m.g, Carubv10028600m.g, Carubv10008943m.g,
Carubv10017140m.g, Carubv10006996m.g, Carubv10009342m.g, Carubv10006473m.g, Carubv10004553m.g, Carubv10014790m.g, Carubv10020919m.g, Carubv10004480m.g, Carubv10024199m.g, Carubv10014406m.g, Carubv10025652m.g, Carubv10026756m.g, Carubv10027038m.g, Carubv10009150m.g, Carubv10026928m.g, Carubv10021327m.g, Carubv10026264m.g, Carubv10016384m.g, Carubv10008680m.g, Carubv10014005m.g, Carubv10022459m.g, Carubv10003682m.g, Carubv10007663m.g, Carubv10020893m.g, Carubv10010995m.g,
Carubv10005776m.g, Carubv10026169m.g, Carubv10020611m.g, Carubv10004797m.g, Carubv10013935m.g, Carubv10001559m.g, Carubv10000846m.g, Carubv10019759m.g, Carubv10026854m.g, Carubv10012022m.g, Carubv10023985m.g, Carubv10007414m.g, Carubv10005165m.g, Carubv10016189m.g, Carubv10015934m.g, Carubv10004614m.g

Targets with a motif in a conserved element (403):
Carubv10009956m.g, Carubv10024861m.g, Carubv10001680m.g, Carubv10002143m.g, Carubv10023568m.g, Carubv10021483m.g, Carubv10012453m.g, Carubv10014042m.g, Carubv10003498m.g, Carubv10028496m.g, Carubv10027824m.g, Carubv10012757m.g, Carubv10019876m.g, Carubv10013941m.g, Carubv10026101m.g, Carubv10024545m.g, Carubv10014110m.g, Carubv10014051m.g, Carubv10001807m.g, Carubv10001487m.g, Carubv10009444m.g, Carubv10014321m.g, Carubv10022972m.g, Carubv10027512m.g, Carubv10002110m.g,
Carubv10027096m.g, Carubv10020163m.g, Carubv10015873m.g, Carubv10013567m.g, Carubv10025902m.g, Carubv10023474m.g, Carubv10012681m.g, Carubv10001156m.g, Carubv10008371m.g, Carubv10012761m.g, Carubv10026217m.g, Carubv10015580m.g, Carubv10013698m.g, Carubv10021386m.g, Carubv10023543m.g, Carubv10026830m.g, Carubv10016485m.g, Carubv10008114m.g, Carubv10013022m.g, Carubv10016923m.g, Carubv10008933m.g, Carubv10007803m.g, Carubv10022308m.g, Carubv10009058m.g, Carubv10019042m.g,
Carubv10025680m.g, Carubv10000488m.g, Carubv10018970m.g, Carubv10006342m.g, Carubv10007291m.g, Carubv10010976m.g, Carubv10002245m.g, Carubv10014583m.g, Carubv10002388m.g, Carubv10027138m.g, Carubv10017059m.g, Carubv10006041m.g, Carubv10015206m.g, Carubv10021185m.g, Carubv10000472m.g, Carubv10019982m.g, Carubv10019300m.g, Carubv10014676m.g, Carubv10010151m.g, Carubv10025351m.g, Carubv10014880m.g, Carubv10016492m.g, Carubv10020854m.g, Carubv10009359m.g, Carubv10019002m.g,
Carubv10010458m.g, Carubv10019035m.g, Carubv10010931m.g, Carubv10002403m.g, Carubv10009065m.g, Carubv10000426m.g, Carubv10002314m.g, Carubv10011838m.g, Carubv10021871m.g, Carubv10025458m.g, Carubv10006414m.g, Carubv10005881m.g, Carubv10014025m.g, Carubv10000314m.g, Carubv10005571m.g, Carubv10023908m.g, Carubv10001257m.g, Carubv10020546m.g, Carubv10013956m.g, Carubv10000184m.g, Carubv10026268m.g, Carubv10023556m.g, Carubv10004098m.g, Carubv10000230m.g, Carubv10016932m.g,
Carubv10003440m.g, Carubv10007849m.g, Carubv10015134m.g, Carubv10017035m.g, Carubv10008224m.g, Carubv10018157m.g, Carubv10013610m.g, Carubv10005333m.g, Carubv10019939m.g, Carubv10011004m.g, Carubv10014033m.g, Carubv10008159m.g, Carubv10013340m.g, Carubv10028459m.g, Carubv10007995m.g, Carubv10021954m.g, Carubv10010598m.g, Carubv10011301m.g, Carubv10014499m.g, Carubv10026684m.g, Carubv10024763m.g, Carubv10020447m.g, Carubv10015112m.g, Carubv10015711m.g, Carubv10018901m.g,
Carubv10000299m.g, Carubv10009365m.g, Carubv10025169m.g, Carubv10010277m.g, Carubv10013690m.g, Carubv10002945m.g, Carubv10027069m.g, Carubv10023317m.g, Carubv10009517m.g, Carubv10010694m.g, Carubv10020775m.g, Carubv10008235m.g, Carubv10008892m.g, Carubv10017279m.g, Carubv10025229m.g, Carubv10001701m.g, Carubv10015636m.g, Carubv10026910m.g, Carubv10022178m.g, Carubv10013048m.g, Carubv10017300m.g, Carubv10016008m.g, Carubv10025377m.g, Carubv10000962m.g, Carubv10026695m.g,
Carubv10019440m.g, Carubv10008576m.g, Carubv10010540m.g, Carubv10005760m.g, Carubv10021981m.g, Carubv10023257m.g, Carubv10027550m.g, Carubv10003259m.g, Carubv10003128m.g, Carubv10003875m.g, Carubv10020674m.g, Carubv10023769m.g, Carubv10001723m.g, Carubv10015865m.g, Carubv10018199m.g, Carubv10005701m.g, Carubv10010212m.g, Carubv10026083m.g, Carubv10005236m.g, Carubv10016180m.g, Carubv10017472m.g, Carubv10009891m.g, Carubv10006898m.g, Carubv10012912m.g, Carubv10002441m.g,
Carubv10026425m.g, Carubv10027046m.g, Carubv10009028m.g, Carubv10017134m.g, Carubv10000849m.g, Carubv10020027m.g, Carubv10023464m.g, Carubv10006465m.g, Carubv10027999m.g, Carubv10020755m.g, Carubv10001230m.g, Carubv10027070m.g, Carubv10008086m.g, Carubv10025216m.g, Carubv10001188m.g, Carubv10007810m.g, Carubv10025663m.g, Carubv10013257m.g, Carubv10028027m.g, Carubv10020728m.g, Carubv10004207m.g, Carubv10013779m.g, Carubv10020241m.g, Carubv10009583m.g, Carubv10005763m.g,
Carubv10010719m.g, Carubv10004561m.g, Carubv10004845m.g, Carubv10009676m.g, Carubv10012842m.g, Carubv10024165m.g, Carubv10012464m.g, Carubv10024424m.g, Carubv10020842m.g, Carubv10004007m.g, Carubv10020399m.g, Carubv10009817m.g, Carubv10013754m.g, Carubv10018819m.g, Carubv10021910m.g, Carubv10023582m.g, Carubv10012073m.g, Carubv10022711m.g, Carubv10009825m.g, Carubv10015336m.g, Carubv10022781m.g, Carubv10015321m.g, Carubv10019491m.g, Carubv10016927m.g, Carubv10019957m.g,
Carubv10026360m.g, Carubv10001899m.g, Carubv10010356m.g, Carubv10015516m.g, Carubv10022225m.g, Carubv10027156m.g, Carubv10015614m.g, Carubv10000355m.g, Carubv10019444m.g, Carubv10022942m.g, Carubv10005109m.g, Carubv10009914m.g, Carubv10025491m.g, Carubv10003437m.g, Carubv10011347m.g, Carubv10004189m.g, Carubv10026978m.g, Carubv10028602m.g, Carubv10020195m.g, Carubv10003335m.g, Carubv10006999m.g, Carubv10005926m.g, Carubv10007050m.g, Carubv10013086m.g, Carubv10023936m.g,
Carubv10004412m.g, Carubv10000600m.g, Carubv10012982m.g, Carubv10005922m.g, Carubv10005489m.g, Carubv10023191m.g, Carubv10010520m.g, Carubv10001707m.g, Carubv10016808m.g, Carubv10000092m.g, Carubv10019359m.g, Carubv10013006m.g, Carubv10011803m.g, Carubv10005311m.g, Carubv10001586m.g, Carubv10019907m.g, Carubv10015255m.g, Carubv10004141m.g, Carubv10016999m.g, Carubv10014516m.g, Carubv10014256m.g, Carubv10018124m.g, Carubv10014295m.g, Carubv10012971m.g, Carubv10013806m.g,
Carubv10022548m.g, Carubv10023665m.g, Carubv10018311m.g, Carubv10008743m.g, Carubv10007728m.g, Carubv10023868m.g, Carubv10000905m.g, Carubv10013087m.g, Carubv10001794m.g, Carubv10025158m.g, Carubv10008520m.g, Carubv10008181m.g, Carubv10011018m.g, Carubv10023624m.g, Carubv10005013m.g, Carubv10024739m.g, Carubv10013174m.g, Carubv10011424m.g, Carubv10007615m.g, Carubv10000703m.g, Carubv10023374m.g, Carubv10010374m.g, Carubv10004693m.g, Carubv10019656m.g, Carubv10026717m.g,
Carubv10000097m.g, Carubv10011394m.g, Carubv10020889m.g, Carubv10013642m.g, Carubv10008850m.g, Carubv10005665m.g, Carubv10000192m.g, Carubv10001195m.g, Carubv10006934m.g, Carubv10021504m.g, Carubv10027950m.g, Carubv10020097m.g, Carubv10027056m.g, Carubv10017216m.g, Carubv10003711m.g, Carubv10012018m.g, Carubv10013490m.g, Carubv10008551m.g, Carubv10023272m.g, Carubv10025911m.g, Carubv10026310m.g, Carubv10022326m.g, Carubv10019936m.g, Carubv10024032m.g, Carubv10012350m.g,
Carubv10005370m.g, Carubv10012268m.g, Carubv10026589m.g, Carubv10010507m.g, Carubv10021408m.g, Carubv10027811m.g, Carubv10008621m.g, Carubv10023633m.g, Carubv10023152m.g, Carubv10026333m.g, Carubv10010001m.g, Carubv10009943m.g, Carubv10024444m.g, Carubv10019752m.g, Carubv10015270m.g, Carubv10004718m.g, Carubv10013732m.g, Carubv10013402m.g, Carubv10022482m.g, Carubv10004465m.g, Carubv10023340m.g, Carubv10026853m.g, Carubv10006156m.g, Carubv10028053m.g, Carubv10009147m.g,
Carubv10014843m.g, Carubv10003310m.g, Carubv10007274m.g, Carubv10002864m.g, Carubv10022099m.g, Carubv10005631m.g, Carubv10026297m.g, Carubv10023351m.g, Carubv10022075m.g, Carubv10005751m.g, Carubv10012292m.g, Carubv10015283m.g, Carubv10007634m.g, Carubv10022806m.g, Carubv10004640m.g, Carubv10003038m.g, Carubv10011162m.g, Carubv10014592m.g, Carubv10016080m.g, Carubv10019795m.g, Carubv10010322m.g, Carubv10000194m.g, Carubv10020781m.g, Carubv10020208m.g, Carubv10003772m.g,
Carubv10026552m.g, Carubv10009612m.g, Carubv10012209m.g, Carubv10022393m.g, Carubv10024331m.g, Carubv10014223m.g, Carubv10014637m.g, Carubv10026487m.g, Carubv10004971m.g, Carubv10019809m.g, Carubv10022452m.g, Carubv10005607m.g, Carubv10005227m.g, Carubv10001137m.g, Carubv10019955m.g, Carubv10024427m.g, Carubv10011706m.g, Carubv10018735m.g, Carubv10012831m.g, Carubv10002584m.g, Carubv10004835m.g, Carubv10013678m.g, Carubv10008692m.g, Carubv10025823m.g, Carubv10023500m.g,
Carubv10026919m.g, Carubv10008230m.g, Carubv10016003m.g
